Pathway: Lipoic acid metabolism - Kovacikia minuta
KEGG pathway kov00785
Organism: Kovacikia minuta (Prokaryotes > Bacteria > Cyanobacteriota > Kovacikia)
Genes are placed on KEGG's reference pathway by orthology. The organism may not use every step.
Class: Metabolism > Metabolism of cofactors and vitamins

## Glycine cleavage system (module M00621, partly present)
1. Glycine + Lipoylprotein <=> [Protein]-S8-aminomethyldihydrolipoyllysine + CO2 (R03425, EC 1.4.4.2). Catalysed by glycine cleavage system P protein (glycine dehydrogenase): gcvP (K9N68_09715).
2. [Protein]-S8-aminomethyldihydrolipoyllysine + Tetrahydrofolate <=> Dihydrolipoylprotein + 5,10-Methylenetetrahydrofolate + Ammonia (R04125, EC 2.1.2.10). Catalysed by glycine cleavage system T protein (aminomethyltransferase): gcvT (K9N68_09725).
3. Dihydrolipoylprotein <=> Lipoylprotein. Reaction R03815. No gene is listed for this step.
4. From the substrate of step 2: Glycine + Tetrahydrofolate => Ammonia + 5,10-Methylenetetrahydrofolate. Glycine + Tetrahydrofolate + NAD+ <=> 5,10-Methylenetetrahydrofolate + Ammonia + CO2 + NADH + H+ (R01221, EC 1.4.1.27). Catalysed by glycine cleavage system P protein (glycine dehydrogenase): gcvP; glycine cleavage system T protein (aminomethyltransferase): gcvT; glycine cleavage system H protein: gcvH (K9N68_09720).

## Lipoic acid biosynthesis, plants and bacteria, octanoyl-ACP => dihydrolipoyl-E2/H (module M00881, partly present)
1. Octanoyl-[acp] => [Lipoyl-carrier protein E2]-N6-octanoyl-L-lysine. Reaction R12427. No gene is listed for this step.
2. [Lipoyl-carrier protein E2]-N6-octanoyl-L-lysine => Enzyme N6-(dihydrolipoyl)lysine. [Lipoyl-carrier protein E2]-N6-octanoyl-L-lysine + [Fe-S] cluster scaffold protein carrying a [4Fe-4S]2+ cluster + 2 S-Adenosyl-L-methionine + 2 Reduced [2Fe-2S] ferredoxin + 8 H+ <=> Enzyme N6-(dihydrolipoyl)lysine + [Fe-S] cluster scaffold protein + 2 Hydrogen sulfide + 4 Fe2+ + 2 L-Methionine + 2 5'-Deoxyadenosine + 2 Oxidized [2Fe-2S] ferredoxin (R12423, EC 2.8.1.8). Catalysed by lipoyl synthase: lipA (K9N68_24190), lipA (K9N68_31530).
3. From the substrate of step 1: Octanoyl-[acp] => [Glycine cleavage system H]-N6-octanoyl-L-lysine. Reaction R12428. No gene is listed for this step.
4. [Glycine cleavage system H]-N6-octanoyl-L-lysine => Dihydrolipoylprotein. [Glycine cleavage system H]-N6-octanoyl-L-lysine + [Fe-S] cluster scaffold protein carrying a [4Fe-4S]2+ cluster + 2 S-Adenosyl-L-methionine + 2 Reduced [2Fe-2S] ferredoxin + 8 H+ <=> Dihydrolipoylprotein + [Fe-S] cluster scaffold protein + 2 Hydrogen sulfide + 4 Fe2+ + 2 L-Methionine + 2 5'-Deoxyadenosine + 2 Oxidized [2Fe-2S] ferredoxin (R12424, EC 2.8.1.8). Catalysed by lipoyl synthase: lipA.

## Further reactions
Pyruvate + Thiamin diphosphate => 2-(alpha-Hydroxyethyl)thiamine diphosphate. Pyruvate + Thiamin diphosphate <=> 2-(alpha-Hydroxyethyl)thiamine diphosphate + CO2 (R00014, EC 1.2.4.1). Catalysed by pyruvate dehydrogenase E1 component subunit alpha: pdhA (K9N68_03135); pyruvate dehydrogenase E1 component subunit beta: K9N68_16100.
2-(alpha-Hydroxyethyl)thiamine diphosphate + Enzyme N6-(lipoyl)lysine <=> [Dihydrolipoyllysine-residue acetyltransferase] S-acetyldihydrolipoyllysine + Thiamin diphosphate (R03270, EC 1.2.4.1). Catalysed by pyruvate dehydrogenase E1 component subunit alpha: pdhA; pyruvate dehydrogenase E1 component subunit beta: K9N68_16100.
Links Thiamin diphosphate + 3-Methyl-2-oxobutanoic acid and 2-Methyl-1-hydroxypropyl-ThPP. 3-Methyl-2-oxobutanoic acid + Thiamin diphosphate <=> 2-Methyl-1-hydroxypropyl-ThPP + CO2 (R07599, EC 1.2.4.4). Catalysed by 2-oxoisovalerate dehydrogenase E1 component: K9N68_31460.
Links 2-Methyl-1-hydroxypropyl-ThPP + Enzyme N6-(lipoyl)lysine and Thiamin diphosphate + [Dihydrolipoyllysine-residue (2-methylpropanoyl)transferase] S-(2-methylpropanoyl)dihydrolipoyllysine. 2-Methyl-1-hydroxypropyl-ThPP + Enzyme N6-(lipoyl)lysine <=> [Dihydrolipoyllysine-residue (2-methylpropanoyl)transferase] S-(2-methylpropanoyl)dihydrolipoyllysine + Thiamin diphosphate (R07600, EC 1.2.4.4). Catalysed by 2-oxoisovalerate dehydrogenase E1 component: K9N68_31460.
Links Thiamin diphosphate + 4-Methyl-2-oxopentanoate and 3-Methyl-1-hydroxybutyl-ThPP. 4-Methyl-2-oxopentanoate + Thiamin diphosphate <=> 3-Methyl-1-hydroxybutyl-ThPP + CO2 (R07601, EC 1.2.4.4). Catalysed by 2-oxoisovalerate dehydrogenase E1 component: K9N68_31460.
Links 3-Methyl-1-hydroxybutyl-ThPP + Enzyme N6-(lipoyl)lysine and Thiamin diphosphate + [Dihydrolipoyllysine-residue (2-methylpropanoyl)transferase] S-(3-methylbutanoyl)dihydrolipoyllysine. 3-Methyl-1-hydroxybutyl-ThPP + Enzyme N6-(lipoyl)lysine <=> [Dihydrolipoyllysine-residue (2-methylpropanoyl)transferase] S-(3-methylbutanoyl)dihydrolipoyllysine + Thiamin diphosphate (R07602, EC 1.2.4.4). Catalysed by 2-oxoisovalerate dehydrogenase E1 component: K9N68_31460.
Links Thiamin diphosphate + (S)-3-Methyl-2-oxopentanoic acid and 2-Methyl-1-hydroxybutyl-ThPP. (S)-3-Methyl-2-oxopentanoic acid + Thiamin diphosphate <=> 2-Methyl-1-hydroxybutyl-ThPP + CO2 (R07603, EC 1.2.4.4). Catalysed by 2-oxoisovalerate dehydrogenase E1 component: K9N68_31460.
Links 2-Methyl-1-hydroxybutyl-ThPP + Enzyme N6-(lipoyl)lysine and Thiamin diphosphate + [Dihydrolipoyllysine-residue (2-methylpropanoyl)transferase] S-(2-methylbutanoyl)dihydrolipoyllysine. 2-Methyl-1-hydroxybutyl-ThPP + Enzyme N6-(lipoyl)lysine <=> [Dihydrolipoyllysine-residue (2-methylpropanoyl)transferase] S-(2-methylbutanoyl)dihydrolipoyllysine + Thiamin diphosphate (R07604, EC 1.2.4.4). Catalysed by 2-oxoisovalerate dehydrogenase E1 component: K9N68_31460.
(R)-Lipoate => Lipoyl-AMP. ATP + (R)-Lipoate <=> Diphosphate + Lipoyl-AMP (R07770, EC 6.3.1.20). Catalysed by lipoate---protein ligase: K9N68_15895.
Octanoic acid => [Lipoyl-carrier protein E2]-N6-octanoyl-L-lysine. ATP + Octanoic acid + Lipoyl-carrier protein E2 <=> [Lipoyl-carrier protein E2]-N6-octanoyl-L-lysine + AMP + Diphosphate (R12429, EC 6.3.1.20). Catalysed by lipoate---protein ligase: K9N68_15895.
(R)-Lipoate => Lipoylprotein. ATP + (R)-Lipoate + Glycine cleavage system H <=> Lipoylprotein + AMP + Diphosphate (R12433, EC 6.3.1.20). Catalysed by lipoate---protein ligase: K9N68_15895.
Dihydrolipoate => Dihydrolipoyl-AMP. ATP + Dihydrolipoate <=> Dihydrolipoyl-AMP + Diphosphate (R12434). Catalysed by lipoate---protein ligase: K9N68_15895.
(R)-Lipoate => Enzyme N6-(lipoyl)lysine. ATP + (R)-Lipoate + Lipoyl-carrier protein E2 <=> Enzyme N6-(lipoyl)lysine + AMP + Diphosphate (R12449, EC 6.3.1.20). Catalysed by lipoate---protein ligase: K9N68_15895.
